DUMP biosynthesis in Paracoccidioides brasiliensis

Class: Pyrimidine metabolism. Proteins placed by automatic annotation (unreviewed entries).

Sub-pathway: dUMP from dCTP (dUTP route)
Step 2 of 2: dUTP diphosphatase (EC 3.6.1.23). Genes: PADG_07782 (C1GKJ6)
  dUTP + H2O = dUMP + diphosphate + H(+) [RHEA:10248]
